Predicted complex CWC23-NTR2-PRP43-SPP382 and others
Organism: Saccharomyces cerevisiae S288C
Complex Portal accession: CPX-27849

Components:
- NTR2 (Pre-mRNA-splicing factor NTR2, UniProt P36118)
- CWC23 (Pre-mRNA-splicing factor CWC23, UniProt P52868)
- PRP43 (Pre-mRNA-splicing factor ATP-dependent RNA helicase PRP43, UniProt P53131)
- SQS1 (Protein SQS1, UniProt P53866)
- SPP382 (Pre-mRNA-splicing factor SPP382, UniProt Q06411)

Evidence: machine learning method evidence used in automatic assertion (ECO:0008004)